Organism: Zostera marina
Source: MapMan bin assignment (PLAZA 5.0)

Subgroup 1 (3):
Zosma03g31980, Zosma05g00610, Zosma03g32000

E1 (1):
Zosma03g19660

E2 (13):
Zosma02g15260, Zosma06g29780, Zosma05g22880, Zosma01g42840, Zosma04g10100, Zosma06g25380, Zosma06g21720, Zosma01g33440, Zosma04g10050, Zosma01g38060, Zosma06g29820, Zosma05g09430, Zosma01g09750

E3 activities (162):
Zosma01g00220, Zosma01g00230, Zosma01g02480, Zosma01g03130, Zosma01g04350, Zosma01g05070, Zosma01g05310, Zosma01g06640, Zosma01g06680, Zosma01g07320, Zosma01g07330, Zosma01g08450, Zosma01g09020, Zosma01g09610, Zosma01g09780, Zosma01g09990, Zosma01g10270, Zosma01g12020, Zosma01g12040, Zosma01g12390, Zosma01g21400, Zosma01g24530, Zosma01g25140, Zosma01g25450, Zosma01g25600,
Zosma01g27570, Zosma01g27630, Zosma01g27740, Zosma01g29460, Zosma01g30360, Zosma01g30390, Zosma01g31510, Zosma01g32240, Zosma01g32410, Zosma01g33420, Zosma01g34440, Zosma01g35250, Zosma01g35410, Zosma01g38960, Zosma01g39280, Zosma01g40050, Zosma02g00940, Zosma02g01770, Zosma02g02500, Zosma02g02750, Zosma02g02810, Zosma02g02820, Zosma02g03040, Zosma02g04280, Zosma02g05420,
Zosma02g05590, Zosma02g06560, Zosma02g07290, Zosma02g13100, Zosma02g18230, Zosma02g18400, Zosma02g18700, Zosma02g19260, Zosma02g19290, Zosma02g19610, Zosma02g20200, Zosma02g20290, Zosma02g23580, Zosma02g25050, Zosma02g25080, Zosma02g25600, Zosma03g00180, Zosma03g00490, Zosma03g01230, Zosma03g01690, Zosma03g04140, Zosma03g05950, Zosma03g12500, Zosma03g15850, Zosma03g16840,
Zosma03g16890, Zosma03g18660, Zosma03g19540, Zosma03g19890, Zosma03g20280, Zosma03g21400, Zosma03g21870, Zosma03g22920, Zosma03g22950, Zosma03g23410, Zosma03g23850, Zosma03g24190, Zosma03g25290, Zosma03g27610, Zosma03g28880, Zosma03g33020, Zosma03g34410, Zosma03g35250, Zosma03g35280, Zosma03g35710, Zosma04g01220, Zosma04g01260, Zosma04g02090, Zosma04g04190, Zosma04g06880,
Zosma04g07070, Zosma04g09030, Zosma04g18000, Zosma04g19990, Zosma04g22820, Zosma04g23090, Zosma04g23700, Zosma04g23730, Zosma04g25300, Zosma04g26880, Zosma05g01750, Zosma05g05330, Zosma05g07090, Zosma05g07290, Zosma05g08150, Zosma05g08290, Zosma05g08860, Zosma05g11130, Zosma05g14490, Zosma05g19290, Zosma05g19570, Zosma05g20850, Zosma05g23090, Zosma05g23110, Zosma05g23510,
Zosma05g24170, Zosma05g24220, Zosma05g25240, Zosma05g29860, Zosma05g30720, Zosma05g31330, Zosma05g32050, Zosma05g33420, Zosma06g00070, Zosma06g01360, Zosma06g01790, Zosma06g03640, Zosma06g05620, Zosma06g06680, Zosma06g06940, Zosma06g08310, Zosma06g09980, Zosma06g10580, Zosma06g11180, Zosma06g11550, Zosma06g12230, Zosma06g12460, Zosma06g16400, Zosma06g16980, Zosma06g17280,
Zosma06g20070, Zosma06g20670, Zosma06g21390, Zosma06g22690, Zosma06g25510, Zosma06g25840, Zosma06g26170, Zosma06g26180, Zosma06g27260, Zosma06g28750, Zosma06g29200, Zosma06g30670

Polyubiquitination (8):
Zosma05g11130 Zosma06g16400 Zosma04g01220 Zosma01g34440 Zosma01g16520 Zosma05g08290 Zosma04g26170 Zosma04g15230

Receptor regulatory (3):
Zosma01g01160, Zosma01g15930, Zosma04g07390

MapMan bin: Protein homeostasis > ubiquitin-proteasome system > ubiquitin-fold protein conjugation > ubiquitin conjugation (ubiquitylation)
Identifier: 19.2.2.1
Parent bin: Protein homeostasis > ubiquitin-proteasome system > ubiquitin-fold protein conjugation
Child terms with annotated genes: Protein homeostasis > ubiquitin-proteasome system > ubiquitin-fold protein conjugation > ubiquitin conjugation (ubiquitylation) > ubiquitin-fold protein (UBQ) (3); Protein homeostasis > ubiquitin-proteasome system > ubiquitin-fold protein conjugation > ubiquitin conjugation (ubiquitylation) > ubiquitin-activating E1 protein (UBA) (1); Protein homeostasis > ubiquitin-proteasome system > ubiquitin-fold protein conjugation > ubiquitin conjugation (ubiquitylation) > ubiquitin-conjugating E2 protein (UBC) (13); Protein homeostasis > ubiquitin-proteasome system > ubiquitin-fold protein conjugation > ubiquitin conjugation (ubiquitylation) > ubiquitin-ligase E3 activities (162); Protein homeostasis > ubiquitin-proteasome system > ubiquitin-fold protein conjugation > ubiquitin conjugation (ubiquitylation) > polyubiquitination (8); Protein homeostasis > ubiquitin-proteasome system > ubiquitin-fold protein conjugation > ubiquitin conjugation (ubiquitylation) > ubiquitin receptor regulatory protein (DA1) (3)
